Organism: Actinacidiphila glaucinigra. Proteins placed by automatic annotation (unreviewed entries).

Sub-pathway: IMP from 5-formamido-1-(5-phospho-D-ribosyl)imidazole-4-carboxamide
Step 1 of 1: IMP cyclohydrolase (EC 3.5.4.10); phosphoribosylaminoimidazolecarboxamide formyltransferase (EC 2.1.2.3). Genes: purH (SAMN05216252_106462, A0A239FEB9)
  IMP + H2O = 5-formamido-1-(5-phospho-D-ribosyl)imidazole-4-carboxamide [RHEA:18445]
  (6R)-10-formyltetrahydrofolate + 5-amino-1-(5-phospho-beta-D-ribosyl)imidazole-4-carboxamide = 5-formamido-1-(5-phospho-D-ribosyl)imidazole-4-carboxamide + (6S)-5,6,7,8-tetrahydrofolate [RHEA:22192]

Sub-pathway: N(1)-(5-phospho-D-ribosyl)glycinamide from 5-phospho-alpha-D-ribose 1-diphosphate
Step 1 of 2: amidophosphoribosyltransferase (EC 2.4.2.14). Genes: purF (SAMN05216252_102524, A0A239BC74)
  5-phospho-beta-D-ribosylamine + L-glutamate + diphosphate = 5-phospho-alpha-D-ribose 1-diphosphate + L-glutamine + H2O [RHEA:14905]
Step 2 of 2: phosphoribosylamine--glycine ligase (EC 6.3.4.13). Genes: purD (SAMN05216252_102538, A0A239BCW3)
  5-phospho-beta-D-ribosylamine + glycine + ATP = N(1)-(5-phospho-beta-D-ribosyl)glycinamide + ADP + phosphate + H(+) [RHEA:17453]

Sub-pathway: N(2)-formyl-N(1)-(5-phospho-D-ribosyl)glycinamide from N(1)-(5-phospho-D-ribosyl)glycinamide (10-formyl THF route)
Step 1 of 1: phosphoribosylglycinamide formyltransferase 1 (EC 2.1.2.2). Genes: purN (SAMN05216252_106463, A0A239FH58)
  N(1)-(5-phospho-beta-D-ribosyl)glycinamide + (6R)-10-formyltetrahydrofolate = N(2)-formyl-N(1)-(5-phospho-beta-D-ribosyl)glycinamide + (6S)-5,6,7,8-tetrahydrofolate + H(+) [RHEA:15053]

Sub-pathway: 5-amino-1-(5-phospho-D-ribosyl)imidazole from N(2)-formyl-N(1)-(5-phospho-D-ribosyl)glycinamide
Step 1 of 2: phosphoribosylformylglycinamidine synthase (EC 6.3.5.3). Genes: purS (SAMN05216252_102530, A0A239BCA6), purL (SAMN05216252_102528, A0A239BE09)
  N(2)-formyl-N(1)-(5-phospho-beta-D-ribosyl)glycinamide + L-glutamine + ATP + H2O = 2-formamido-N(1)-(5-O-phospho-beta-D-ribosyl)acetamidine + L-glutamate + ADP + phosphate + H(+) [RHEA:17129]
Step 1 of 2: phosphoribosylformylglycinamidine synthase (EC 6.3.5.3); glutaminase (EC 3.5.1.2). Genes: purQ (SAMN05216252_102529, A0A239BCL7)
  N(2)-formyl-N(1)-(5-phospho-beta-D-ribosyl)glycinamide + L-glutamine + ATP + H2O = 2-formamido-N(1)-(5-O-phospho-beta-D-ribosyl)acetamidine + L-glutamate + ADP + phosphate + H(+) [RHEA:17129]
  L-glutamine + H2O = L-glutamate + NH4(+) [RHEA:15889]
Step 2 of 2: phosphoribosylformylglycinamidine cyclo-ligase (EC 6.3.3.1). Genes: purM (SAMN05216252_102523, A0A239BDM9)
  2-formamido-N(1)-(5-O-phospho-beta-D-ribosyl)acetamidine + ATP = 5-amino-1-(5-phospho-beta-D-ribosyl)imidazole + ADP + phosphate + H(+) [RHEA:23032]

Sub-pathway: 5-amino-1-(5-phospho-D-ribosyl)imidazole-4-carboxylate from 5-amino-1-(5-phospho-D-ribosyl)imidazole (N5-CAIR route)
Step 1 of 2: 5-(carboxyamino)imidazole ribonucleotide synthase (EC 6.3.4.18). Genes: purK (SAMN05216252_10239, A0A239ANT1)
  5-amino-1-(5-phospho-beta-D-ribosyl)imidazole + hydrogencarbonate + ATP = 5-carboxyamino-1-(5-phospho-D-ribosyl)imidazole + ADP + phosphate + 2 H(+) [RHEA:19317]
Step 2 of 2: 5-(carboxyamino)imidazole ribonucleotide mutase (EC 5.4.99.18). Genes: purE (SAMN05216252_10240, A0A239ALW9)
  5-carboxyamino-1-(5-phospho-D-ribosyl)imidazole + H(+) = 5-amino-1-(5-phospho-D-ribosyl)imidazole-4-carboxylate [RHEA:13193]

Sub-pathway: 5-amino-1-(5-phospho-D-ribosyl)imidazole-4-carboxamide from 5-amino-1-(5-phospho-D-ribosyl)imidazole-4-carboxylate
Step 1 of 2: phosphoribosylaminoimidazolesuccinocarboxamide synthase (EC 6.3.2.6). Genes: purC (SAMN05216252_102535, A0A239BBN6)
  5-amino-1-(5-phospho-D-ribosyl)imidazole-4-carboxylate + L-aspartate + ATP = (2S)-2-[5-amino-1-(5-phospho-beta-D-ribosyl)imidazole-4-carboxamido]succinate + ADP + phosphate + 2 H(+) [RHEA:22628]
Step 2 of 2: adenylosuccinate lyase (EC 4.3.2.2). Genes: SAMN05216252_107200 (A0A239G1W6)
  N(6)-(1,2-dicarboxyethyl)-AMP = fumarate + AMP [RHEA:16853]
  (2S)-2-[5-amino-1-(5-phospho-beta-D-ribosyl)imidazole-4-carboxamido]succinate = 5-amino-1-(5-phospho-beta-D-ribosyl)imidazole-4-carboxamide + fumarate [RHEA:23920]

Sub-pathway: formate from 10-formyl-5,6,7,8-tetrahydrofolate
Step 1 of 1: formyltetrahydrofolate deformylase (EC 3.5.1.10). Genes: purU (SAMN05216252_102312, A0A239B268), purU (SAMN05216252_12745, A0A239MSS0)
  (6R)-10-formyltetrahydrofolate + H2O = (6S)-5,6,7,8-tetrahydrofolate + formate + H(+) [RHEA:19833]

Pathway: IMP biosynthesis via de novo pathway (purine metabolism) in Actinacidiphila glaucinigra.
